Tetrahydrofolate interconversion in Virgisporangium aurantiacum

Class: One-carbon metabolism. Proteins placed by automatic annotation (unreviewed entries).

Member: glycine hydroxymethyltransferase (EC 2.1.2.1). Genes: glyA_1 (Vau01_006180, A0A8J3YYQ7), glyA_2 (Vau01_007060, A0A8J3Z0Q8), glyA_3 (Vau01_023010, A0A8J3Z4G3), glyA_4 (Vau01_039130, A0A8J4E1W1)
  (6R)-5,10-methylene-5,6,7,8-tetrahydrofolate + glycine + H2O = (6S)-5,6,7,8-tetrahydrofolate + L-serine [RHEA:15481]
Member: methylenetetrahydrofolate reductase (NADH) (EC 1.5.1.54); methylenetetrahydrofolate reductase [NAD(P)H] (EC 1.5.1.20). Genes: Vau01_090820 (A0A8J3ZHC0)
  (6S)-5-methyl-5,6,7,8-tetrahydrofolate + NAD(+) = (6R)-5,10-methylene-5,6,7,8-tetrahydrofolate + NADH + H(+) [RHEA:19821]
Member: methylenetetrahydrofolate dehydrogenase (NADP(+)) (EC 1.5.1.5); methenyltetrahydrofolate cyclohydrolase (EC 3.5.4.9). Genes: folD_1 (Vau01_062750, A0A8J3Z774)
  (6R)-5,10-methylene-5,6,7,8-tetrahydrofolate + NADP(+) = (6R)-5,10-methenyltetrahydrofolate + NADPH [RHEA:22812]
  (6R)-5,10-methenyltetrahydrofolate + H2O = (6R)-10-formyltetrahydrofolate + H(+) [RHEA:23700]
Member: methenyltetrahydrofolate cyclohydrolase (EC 3.5.4.9); methylenetetrahydrofolate dehydrogenase (NADP(+)) (EC 1.5.1.5). Genes: folD_2 (Vau01_076080, A0A8J3ZAA6)
  (6R)-5,10-methenyltetrahydrofolate + H2O = (6R)-10-formyltetrahydrofolate + H(+) [RHEA:23700]
  (6R)-5,10-methylene-5,6,7,8-tetrahydrofolate + NADP(+) = (6R)-5,10-methenyltetrahydrofolate + NADPH [RHEA:22812]
